Glycosaminoglycan degradation - Nesoenas mayeri (pink pigeon)
KEGG pathway nmay00531
Organism: Nesoenas mayeri (pink pigeon)
Projected from a reference pathway through KEGG orthologs, so not all of it need apply to this organism.
Only part of this genome's gene assignments is listed here.
Class: Metabolism > Glycan biosynthesis and metabolism

Keratan sulfate degradation (module M00079, partly present)
Step 1: Keratan sulfate => (Gal)2 (GlcNAc)2 (S)3. Reaction R07805.
Step 2: (Gal)2 (GlcNAc)2 (S)3 => (Gal)2 (GlcNAc)2 (S)2. G01945 + H2O <=> G01977 + Sulfate (R07806, EC 3.1.6.4). Catalysed by N-acetylgalactosamine-6-sulfatase: GALNS (308044889).
Step 3: (Gal)2 (GlcNAc)2 (S)2 => (Gal)1 (GlcNAc)2 (S)2. G01977 + H2O <=> G13073 + D-Galactose (R07807, EC 3.2.1.23). Catalysed by beta-galactosidase: GLB1 (308037206).
Step 4: (Gal)1 (GlcNAc)2 (S)2 => (Gal)1 (GlcNAc)2 (S)1. G13073 + H2O <=> G13074 + Sulfate (R07808, EC 3.1.6.14). Catalysed by N-acetylglucosamine-6-sulfatase: GNS (308041294).
Step 5: (Gal)1 (GlcNAc)2 (S)1 => (Gal)1 (GlcNAc)1 (S)1. Reaction R07809.

Further reactions
  Heparan sulfate <=> (GlcA)2 (GlcN)1 (GlcNAc)1 (LIdoA)1 (S)4. Heparan sulfate + H2O <=> Heparan sulfate + G13034 (R07811, EC 3.2.1.-). Catalysed by heparanase 2: HPSE2 (308042542).
  (GlcA)2 (GlcN)1 (GlcNAc)1 (LIdoA)1 (S)3 => (GlcA)2 (GlcN)1 (GlcNAc)1 (S)3. G13035 + H2O <=> G13036 + L-Iduronic acid (R07813, EC 3.2.1.76). Catalysed by L-iduronidase: IDUA (308052184).
  (GlcA)2 (GlcN)1 (GlcNAc)1 (S)2 => (GlcA)2 (GlcNAc)2 (S)2. Acetyl-CoA + G13037 <=> CoA + G13038 (R07815, EC 2.3.1.78). Catalysed by heparan-alpha-glucosaminide N-acetyltransferase: HGSNAT (308039813).
  (GlcA)1 (GlcNAc)1 (S)1 => (GlcA)1 (GlcNAc)1. G09660 + H2O <=> G02632 + Sulfate (R07819, EC 3.1.6.14). Catalysed by N-acetylglucosamine-6-sulfatase: GNS.
  (GalNAc)2 (GlcA)1 (LIdoA)1 (S)2 => (GalNAc)2 (GlcA)1 (S)2. G13042 + H2O <=> G12336 + L-Iduronic acid (R07822, EC 3.2.1.76). Catalysed by L-iduronidase: IDUA.
